Molybdopterin biosynthesis in Caloramator quimbayensis

Class: Cofactor biosynthesis. Proteins placed by automatic annotation (unreviewed entries).

Member: molybdopterin molybdotransferase (EC 2.10.1.1). Genes: SAMN05443428_11718 (A0A1T4XZR5), SAMN05443428_11717 (A0A1T4XZS1), SAMN05443428_1266 (A0A1T4Y763)
  adenylyl-molybdopterin + molybdate = Mo-molybdopterin + AMP + H(+) [RHEA:35047]
Member: GTP 3',8-cyclase (EC 4.1.99.22). Genes: moaA (SAMN05443428_11719, A0A1T4XZM8)
  GTP + AH2 + S-adenosyl-L-methionine = (8S)-3',8-cyclo-7,8-dihydroguanosine 5'-triphosphate + 5'-deoxyadenosine + L-methionine + A + H(+) [RHEA:49576]
Member: cyclic pyranopterin monophosphate synthase (EC 4.6.1.17). Genes: moaC (SAMN05443428_11720, A0A1T4XZQ5)
  (8S)-3',8-cyclo-7,8-dihydroguanosine 5'-triphosphate = cyclic pyranopterin phosphate + diphosphate [RHEA:49580]
Other members. Genes: SAMN05443428_11716 (A0A1T4XZM4)
